Organism: Halopseudomonas oceani. Proteins placed by automatic annotation (unreviewed entries).

Sub-pathway: glutathione from L-cysteine and L-glutamate
Step 1 of 2: glutamate--cysteine ligase (EC 6.3.2.2). Genes: gshA (C1949_00415, A0A2P4EZR8)
  L-cysteine + L-glutamate + ATP = gamma-L-glutamyl-L-cysteine + ADP + phosphate + H(+) [RHEA:13285]
Step 2 of 2: glutathione synthase (EC 6.3.2.3). Genes: gshB (C1949_00480, A0A2P4EZU5)
  gamma-L-glutamyl-L-cysteine + glycine + ATP = glutathione + ADP + phosphate + H(+) [RHEA:13557]

Pathway: glutathione biosynthesis (sulfur metabolism) in Halopseudomonas oceani.
